Cell cycle organisation > cytokinesis > phragmoplast disassembly > Katanin ATP-dependent microtubule severing complex > regulatory component
Tarenaya hassleriana, MapMan bin assignment (PLAZA 5.0)

Identifier: 13.4.4.2.2
Parent bin: Cell cycle organisation > cytokinesis > phragmoplast disassembly > Katanin ATP-dependent microtubule severing complex

Genes assigned to this bin (4):
THA.LOC104818387, THA.LOC104819093, THA.LOC104809555, THA.LOC104800604
